Organism: Pontibacter indicus. Proteins placed by automatic annotation (unreviewed entries).

Sub-pathway: pyridoxine 5'-phosphate from D-erythrose 4-phosphate
Step 5 of 5: pyridoxine 5'-phosphate synthase (EC 2.6.99.2). Genes: pdxJ (SAMN05444128_3906, A0A1R3XTB2)
  3-amino-2-oxopropyl phosphate + 1-deoxy-D-xylulose 5-phosphate = pyridoxine 5'-phosphate + phosphate + 2 H2O + H(+) [RHEA:15265]

Pathway: pyridoxine 5'-phosphate biosynthesis (cofactor biosynthesis) in Pontibacter indicus.
